Vesicle trafficking > exocytic trafficking > secretory vesicle trafficking > membrane trafficking factor (GFS9)
Lactuca sativa, MapMan bin assignment (PLAZA 5.0)

Identifier: 22.5.3.1
Parent bin: Vesicle trafficking > exocytic trafficking > secretory vesicle trafficking

Genes assigned to this bin (1):
- Lsat_1_v5_gn_7_55800
